Nitrate reduction (assimilation) in Clavibacter tessellarius

Class: Nitrogen metabolism. Proteins placed by automatic annotation (unreviewed entries).

Member: assimilatory sulfite reductase (ferredoxin) (EC 1.8.7.1). Genes: B5P24_14705 (A0A225CCD0)
  hydrogen sulfide + 6 oxidized [2Fe-2S]-[ferredoxin] + 3 H2O = sulfite + 6 reduced [2Fe-2S]-[ferredoxin] + 7 H(+) [RHEA:23132]
